Glyoxylate cycle in Lautropia mirabilis ATCC 51599

Class: Carbohydrate metabolism. Proteins placed by automatic annotation (unreviewed entries).

Sub-pathway: (S)-malate from isocitrate
Step 2 of 2: malate synthase (EC 2.3.3.9). Genes: glcB (HMPREF0551_0253, E7RUT7)
  glyoxylate + acetyl-CoA + H2O = (S)-malate + CoA + H(+) [RHEA:18181]
